# Bacterial secretion system - Thermococcus nautili
KEGG pathway tnu03070
Organism: Thermococcus nautili (Prokaryotes > Archaea > Methanobacteriota > Thermococcus)
The steps and any description are KEGG's general ones. This genome's genes are matched to them by orthology.
Class: Environmental Information Processing > Membrane transport

Gram-negative bacteria secrete a wide range of proteins whose functions include biogenesis of organelles, such as pilli and flagella, nutrient acquisition, virulence, and efflux of drugs and other toxins. Six distinct secretion systems have been shown to mediate protein export through the inner and outer membranes of Gram-negative bacteria. These pathways are highly conserved throughout the Gram-negative bacterial species. In Gram-positive bacteria, secreted proteins are commonly translocated across the single membrane by the Sec pathway or the two-arginine (Tat) pathway.

## Genes
BD01_1392: Preprotein translocase subunit SecD [K03072]
BD01_1391: Preprotein translocase subunit SecF [K03074]
BD01_2172: Preprotein translocase subunit SecY [K03076]
BD01_0781: Ribosomal protein L28 [K03110]
BD01_2211: Signal recognition particle GTPase [K03106; EC 3.6.5.4]
